Lysine metabolism in Treponema denticola H 22
Subsystem of AGORA2 Treponema denticola H 22, a genome-scale metabolic model of Treponema denticola H 22, version 2.01. It holds 6 reactions and 2 genes.

1. N-acetyl-L,L-diaminopimelate deacetylase, EC 3.5.1.47
   H2O + N6-Acetyl-LL-2,6-diaminoheptanedioate ⇌ LL-2,6-Diaminoheptanedioate + Acetate  (cytosol)
   Genes: HMPREF9726_RS08305
   MetaNetX MNXR6536

2. dihydrodipicolinate synthase, EC 4.3.3.7
   L-Aspartate 4-semialdehyde + Pyruvate → 2,3-Dihydrodipicolinate + 2 H2O + H+  (cytosol)
   MetaNetX MNXR1557

3. dihydrodipicolinate reductase (NADPH), EC 1.3.1.26
   2,3-Dihydrodipicolinate + H+ + NADPH → NADP+ + 2,3,4,5-Tetrahydrodipicolinate  (cytosol)
   MetaNetX MNXR1556

4. 2,3,4,5-Tetrahydrodipicolinate conversion to L-2-Amino-6-oxopimelate (spontaneous)
   H2O + H+ + 2,3,4,5-Tetrahydrodipicolinate → L-2-Amino-6-oxopimelate  (cytosol)

5. L-2-Amino-6-oxopimelate conversion to 2,3,4,5-Tetrahydrodipicolinate (spontaneous)
   L-2-Amino-6-oxopimelate → H2O + H+ + 2,3,4,5-Tetrahydrodipicolinate  (cytosol)
   MetaNetX MNXR15641

6. Lysine 2,3-aminomutase (EC 5.4.3.2)
   L-lysine ⇌ (3S)-3,6-Diaminohexanoate  (cytosol)
   Genes: HMPREF9726_RS07655
   MetaNetX MNXR3345

Genes: HMPREF9726_RS08305, HMPREF9726_RS07655